NAD salvage pathway I (PNC VI cycle) in Fragilariopsis cylindrus
Subsystem of 16bestgem Fragilariopsis cylindrus, a genome-scale metabolic model of Fragilariopsis cylindrus. It holds 6 reactions and 8 genes.

1. NAD+ phosphohydrolase (NADPYROPHOSPHAT-RXN)
   NAD+ + H2O -> AMP + β-nicotinamide D-ribonucleotide + 2 H+  (cytosol)
   Genes: (FRACYDRAFT_161145) or (FRACYDRAFT_163975 and FRACYDRAFT_161145)

2. Nicotinamide amidohydrolase (NICOTINAMID-RXN)
   nicotinamide + H2O -> ammonium + nicotinate  (cytosol)
   Genes: FRACYDRAFT_236394

3. Nicotinate D-ribonucleotide:pyrophosphate phosphoribosyltransferase (NICOTINATEPRIBOSYLTRANS-RXN)
   ATP + H2O + nicotinate + 5-phospho-α-D-ribose 1-diphosphate -> β-nicotinate D-ribonucleotide + diphosphate + ADP + phosphate  (cytosol)
   Genes: FRACYDRAFT_181497

4. ATP:nicotinamide-nucleotide adenylyltransferase (NICONUCADENYLYLTRAN-RXN)
   β-nicotinate D-ribonucleotide + ATP + H+ -> nicotinate adenine dinucleotide + diphosphate  (cytosol)
   Genes: (FRACYDRAFT_195398) or (FRACYDRAFT_184786)

5. Deamido-NAD+:L-glutamine amido-ligase (AMP-forming) (NAD-SYNTH-GLN-RXN)
   ATP + nicotinate adenine dinucleotide + L-glutamine + H2O -> H+ + L-glutamate + AMP + diphosphate + NAD+  (cytosol)
   Genes: FRACYDRAFT_183660 and FRACYDRAFT_199791

6. Deamino-NAD+:ammonia ligase (AMP-forming) (NAD-SYNTH-NH3-RXN)
   ammonium + ATP + nicotinate adenine dinucleotide -> H+ + AMP + diphosphate + NAD+  (cytosol)
   Genes: FRACYDRAFT_183660 and FRACYDRAFT_199791